A KEGG organism pathway
Organism: Xanthobacter versatilis (Prokaryotes > Bacteria > Alphaproteobacteria > Xanthobacter)
Derived from the reference map by orthology, which does not show that the pathway is active here.

Reactions:
  3-Oxo-OPC8-CoA => OPC6-CoA. OPC6-CoA + Acetyl-CoA <=> CoA + 3-Oxo-OPC8-CoA (R07891, EC 2.3.1.16). Catalysed by acetyl-CoA acyltransferase: Xaut_0625, Xaut_4443.
  3-Oxo-OPC6-CoA => OPC4-CoA. OPC4-CoA + Acetyl-CoA <=> CoA + 3-Oxo-OPC6-CoA (R07895, EC 2.3.1.16). Catalysed by acetyl-CoA acyltransferase: Xaut_0625, Xaut_4443.
  3-Oxo-OPC4-CoA => (+)-7-Isojasmonic acid CoA. (+)-7-Isojasmonic acid CoA + Acetyl-CoA <=> CoA + 3-Oxo-OPC4-CoA (R07899, EC 2.3.1.16). Catalysed by acetyl-CoA acyltransferase: Xaut_0625, Xaut_4443.

This pathway is alpha-Linolenic acid metabolism - Xanthobacter versatilis.
KEGG pathway xau00592
Class: Metabolism > Lipid metabolism
